# Pantothenate and CoA biosynthesis - Limnobacter thiooxidans
KEGG pathway lto00770
Organism: Limnobacter thiooxidans (Prokaryotes > Bacteria > Betaproteobacteria > Limnobacter)
The steps and any description are KEGG's general ones. This genome's genes are matched to them by orthology.
Class: Metabolism > Metabolism of cofactors and vitamins

Coenzyme A biosynthesis, pantothenate => CoA (module M00120, complete in this genome):
1) Pantothenate => D-4'-Phosphopantothenate. ATP + Pantothenate <=> ADP + D-4'-Phosphopantothenate (R03018, EC 2.7.1.33). Catalysed by type III pantothenate kinase: RGQ30_28660.
2) D-4'-Phosphopantothenate => (R)-4'-Phosphopantothenoyl-L-cysteine. CTP + D-4'-Phosphopantothenate + L-Cysteine <=> CMP + Diphosphate + (R)-4'-Phosphopantothenoyl-L-cysteine (R04231, EC 6.3.2.5). Catalysed by phosphopantothenoylcysteine decarboxylase / phosphopantothenate---cysteine ligase: coaBC (RGQ30_08970).
3) (R)-4'-Phosphopantothenoyl-L-cysteine => Pantetheine 4'-phosphate. (R)-4'-Phosphopantothenoyl-L-cysteine <=> Pantetheine 4'-phosphate + CO2 (R03269, EC 4.1.1.36). Catalysed by phosphopantothenoylcysteine decarboxylase / phosphopantothenate---cysteine ligase: coaBC.
4) Pantetheine 4'-phosphate <=> Dephospho-CoA. ATP + Pantetheine 4'-phosphate <=> Diphosphate + Dephospho-CoA (R03035, EC 2.7.7.3). Catalysed by pantetheine-phosphate adenylyltransferase: coaD (RGQ30_03090).
5) Dephospho-CoA => CoA. ATP + Dephospho-CoA <=> ADP + CoA (R00130, EC 2.7.1.24). Catalysed by dephospho-CoA kinase: coaE (RGQ30_04920).

Pantothenate biosynthesis, valine/L-aspartate => pantothenate (module M00119, partly present):
1) L-Valine <=> 3-Methyl-2-oxobutanoic acid. L-Valine + 2-Oxoglutarate <=> 3-Methyl-2-oxobutanoic acid + L-Glutamate (R01214, EC 2.6.1.42). Catalysed by branched-chain amino acid aminotransferase: RGQ30_26950.
2) 3-Methyl-2-oxobutanoic acid => 2-Dehydropantoate. 5,10-Methylenetetrahydrofolate + 3-Methyl-2-oxobutanoic acid + H2O <=> Tetrahydrofolate + 2-Dehydropantoate (R01226, EC 2.1.2.11). Catalysed by 3-methyl-2-oxobutanoate hydroxymethyltransferase: panB (RGQ30_07400).
3) 2-Dehydropantoate <=> (R)-Pantoate. Reaction R02472. No gene is listed for this step.
4) New starting compound: L-Aspartate => beta-Alanine. L-Aspartate <=> beta-Alanine + CO2 (R00489, EC 4.1.1.11). Catalysed by aspartate 1-decarboxylase: RGQ30_07380.
5) (R)-Pantoate + beta-Alanine => Pantothenate. ATP + (R)-Pantoate + beta-Alanine <=> AMP + Diphosphate + Pantothenate (R02473, EC 6.3.2.1). Catalysed by pantoate--beta-alanine ligase: panC (RGQ30_07390).

Further reactions:
  CoA + Apo-[acyl-carrier protein] => Acyl-carrier protein + Adenosine 3',5'-bisphosphate. CoA + Apo-[acyl-carrier protein] <=> Adenosine 3',5'-bisphosphate + Acyl-carrier protein (R01625, EC 2.7.8.7, 2.7.8.-). Catalysed by holo-[acyl-carrier protein] synthase: acpS (RGQ30_15450); 4'-phosphopantetheinyl transferase: RGQ30_26330.
  Pyruvate => (S)-2-Acetolactate. (S)-2-Acetolactate + CO2 <=> 2 Pyruvate (R00226, EC 2.2.1.6). Catalysed by acetolactate synthase I/II/III large subunit: RGQ30_02220, RGQ30_12270; acetolactate synthase I/III small subunit: ilvN (RGQ30_12280).
  (S)-2-Acetolactate => (R)-2,3-Dihydroxy-3-methylbutanoate. (R)-2,3-Dihydroxy-3-methylbutanoate + NADP+ <=> (S)-2-Acetolactate + NADPH + H+ (R04439, EC 1.1.1.86). Catalysed by ketol-acid reductoisomerase: ilvC (RGQ30_12290).
  (R)-2,3-Dihydroxy-3-methylbutanoate => 3-Methyl-2-oxobutanoic acid. (R)-2,3-Dihydroxy-3-methylbutanoate <=> 3-Methyl-2-oxobutanoic acid + H2O (R04441, EC 4.2.1.9). Catalysed by dihydroxy-acid dehydratase: ilvD (RGQ30_19280).
  Pantetheine => Pantetheine 4'-phosphate. ATP + Pantetheine <=> ADP + Pantetheine 4'-phosphate (R02971, EC 2.7.1.33). Catalysed by type III pantothenate kinase: RGQ30_28660.
  N-((R)-Pantothenoyl)-L-cysteine => (R)-4'-Phosphopantothenoyl-L-cysteine. ATP + N-((R)-Pantothenoyl)-L-cysteine <=> ADP + (R)-4'-Phosphopantothenoyl-L-cysteine (R04391, EC 2.7.1.33). Catalysed by type III pantothenate kinase: RGQ30_28660.

Modules complete in this genome:
  Valine/isoleucine biosynthesis, pyruvate => valine / 2-oxobutanoate => isoleucine (M00019)
  Coenzyme A biosynthesis, pantothenate => CoA (M00120)
